Biotin biosynthesis in Mucisphaera calidilacus Pan265

Genome GCF_007748075.1 (Planctomycetota); 6 of 8 orthologous groups present.

- UbiE, Ubiquinone/menaquinone biosynthesis C-methylase UbiE/MenG (COG2226): Pan265_RS02025 (WP_145444741.1, 215 aa), Pan265_RS02030 (WP_145444742.1, 219 aa), Pan265_RS02485 (WP_236254601.1, 315 aa), Pan265_RS05220 (WP_145445336.1, 609 aa), Pan265_RS06235 (WP_145445551.1, 246 aa), Pan265_RS07175 (WP_145445728.1, 232 aa), Pan265_RS09895 (WP_145446299.1, 394 aa), Pan265_RS11590 (WP_236254386.1, 262 aa), Pan265_RS12180 (WP_145446738.1, 224 aa), Pan265_RS14485 (WP_145447156.1, 301 aa)
- BioF, 7-keto-8-aminopelargonate synthetase (COG0156; EC 2.3.1.47): Pan265_RS06110 (WP_236254764.1, 395 aa)
- BioA, Adenosylmethionine-8-amino-7-oxononanoate aminotransferase (COG0161; EC 2.6.1.62): Pan265_RS14325 (WP_315852189.1, 432 aa)
- BioD, Dethiobiotin synthetase (COG0132; EC 6.3.3.3): Pan265_RS11720 (WP_236254393.1, 258 aa)
- BioB, Biotin synthase (COG0502; EC 2.8.1.6): Pan265_RS09150 (WP_145446167.1, 385 aa)
- BirA2, Biotin-protein ligase (COG0340; EC 6.3.4.15): Pan265_RS05695 (WP_145445450.1, 332 aa), Pan265_RS13380 (WP_236254453.1, 263 aa)
Not found in this genome: CypX (COG2124), BioW (COG1424)
